One subsystem of EMBL GEMs Rubellimicrobium mesophilum DSM 19309, a genome-scale metabolic model of Rubellimicrobium mesophilum DSM 19309: 105 reactions and 76 genes.
The model file names no subsystems; reactions are grouped by the subsystem or pathway that their identifiers have in BiGG, VMH, KEGG or MetaCyc, so a group may be only a fragment of its pathway.

1. 4-amino-4-deoxychorismate synthase, EC 2.6.1.85
   Chorismate + L-Glutamine -> 4-amino-4-deoxychorismate + L-Glutamate  (cytosol)
   Genes: WP_037281677.1

2. 4-aminobenzoate synthase, EC 4.1.3.38
   4-amino-4-deoxychorismate -> 4-Aminobenzoate + H+ + Pyruvate  (cytosol)
   Genes: WP_037281677.1

3. Dihydropteroate synthase, EC 2.5.1.15
   4-Aminobenzoate + 6-hydroxymethyl-dihydropterin pyrophosphate -> Dihydropteroate + Diphosphate  (cytosol)
   Genes: WP_037281176.1

4. Dihydrofolate synthase, EC 6.3.2.17
   ATP + Dihydropteroate + L-Glutamate -> ADP + 7,8-Dihydrofolate + H+ + Phosphate  (cytosol)
   Genes: WP_082484124.1

5. Dihydrofolate reductase, EC 1.5.1.3
   7,8-Dihydrofolate + H+ + Nicotinamide adenine dinucleotide phosphate - reduced <-> Nicotinamide adenine dinucleotide phosphate + 5,6,7,8-Tetrahydrofolate  (cytosol)

6. Gamma-glutamylcysteine synthetase, EC 6.3.2.2
   ATP + L-Cysteine + L-Glutamate -> ADP + Gamma-L-Glutamyl-L-cysteine + H+ + Phosphate  (cytosol)

7. Glutathione synthetase, EC 6.3.2.3
   ATP + Gamma-L-Glutamyl-L-cysteine + Glycine -> ADP + Reduced glutathione + H+ + Phosphate  (cytosol)
   Genes: WP_037282107.1

8. Formaldehyde glutathione ligase (spontaneous), EC 4.4.1.22
   Formaldehyde + Reduced glutathione <-> Hydroxymethylglutathione  (cytosol)
   Genes: none (spontaneous)

9. Formaldehyde dehydrogenase, EC 1.1.1, 1.1.1.284
   Hydroxymethylglutathione + Nicotinamide adenine dinucleotide <-> S-Formylglutathione + H+ + Nicotinamide adenine dinucleotide - reduced  (cytosol)

10. S-Formylglutathione hydralase, EC 3.1.2.12
   S-Formylglutathione + H2O -> Formate + Reduced glutathione + H+  (cytosol)
   Genes: WP_037281484.1

11. Glutathione oxidoreductase, EC 1.8.1.7
   Oxidized glutathione + H+ + Nicotinamide adenine dinucleotide phosphate - reduced <-> 2 Reduced glutathione + Nicotinamide adenine dinucleotide phosphate  (cytosol)

12. Glutamyl-tRNA synthetase, EC 6.1.1.24
   ATP + L-Glutamate + TRNA (Glu) -> AMP + L-Glutamyl-tRNA(Glu) + Diphosphate  (cytosol)
   Genes: WP_037281030.1

13. Glutamyl-tRNA reductase, EC 1.2.1.70
   L-Glutamyl-tRNA(Glu) + H+ + Nicotinamide adenine dinucleotide phosphate - reduced -> L-Glutamate 1-semialdehyde + Nicotinamide adenine dinucleotide phosphate + TRNA (Glu)  (cytosol)

14. Glutamate-1-semialdehyde aminotransferase, EC 5.4.3.8
   L-Glutamate 1-semialdehyde <-> 5-Amino-4-oxopentanoate  (cytosol)

15. Porphobilinogen synthase, EC 4.2.1.24
   2 5-Amino-4-oxopentanoate -> H+ + 2 H2O + Porphobilinogen  (cytosol)
   Genes: WP_037279090.1

16. Hydroxymethylbilane synthase, EC 4.3.1.8
   H2O + 4 Porphobilinogen -> Hydroxymethylbilane + 4 Ammonium  (cytosol)
   Genes: WP_082484291.1

17. Uroporphyrinogen-III synthase, EC 4.2.1.75
   Hydroxymethylbilane -> H2O + Uroporphyrinogen III  (cytosol)
   Genes: WP_037277253.1

18. Uroporphyrinogen methyltransferase, EC 2.1.1.107
   2 S-Adenosyl-L-methionine + Uroporphyrinogen III -> 2 S-Adenosyl-L-homocysteine + Dihydrosirohydrochlorin + H+  (cytosol)
   Genes: WP_037277253.1 or WP_037277499.1

19. Sirohydrochlorin dehydrogenase (NAD), EC 1.3.1.76
   Dihydrosirohydrochlorin + Nicotinamide adenine dinucleotide -> H+ + Nicotinamide adenine dinucleotide - reduced + Sirohydrochlorin  (cytosol)
   Genes: WP_037277253.1 or WP_037277499.1

20. Sirohydrochlorin ferrochelatase, EC 4.99.1.4
   Fe2+ + Sirohydrochlorin -> 3 H+ + Siroheme  (cytosol)
   Genes: WP_037277253.1 or WP_037277499.1

21. Uroporphyrinogen decarboxylase (uroporphyrinogen III), EC 4.1.1.37
   4 H+ + Uroporphyrinogen III -> 4 CO2 + Coproporphyrinogen III  (cytosol)
   Genes: WP_037282199.1

22. Coproporphyrinogen oxidase (O2 required), EC 1.3.3.3
   Coproporphyrinogen III + 2 H+ + O2 -> 2 CO2 + 2 H2O + Protoporphyrinogen IX  (cytosol)
   Genes: WP_037283816.1

23. Protoporphyrinogen oxidase (aerobic), EC 1.3.3.4
   1.5 O2 + Protoporphyrinogen IX -> 3 H2O + Protoporphyrin  (cytosol)
   Genes: WP_037280228.1 or WP_037280492.1 or WP_037283663.1

24. Ferrochelatase, EC 4.99.1.1
   Fe2+ + Protoporphyrin -> 2 H+ + Protoheme  (cytosol)
   Genes: WP_037281329.1

25. Oxygen Independent coproporphyrinogen-III oxidase, EC 1.3.99.22
   2 S-Adenosyl-L-methionine + Coproporphyrinogen III -> 2 CO2 + 2 5'-Deoxyadenosine + 2 L-Methionine + Protoporphyrinogen IX  (cytosol)
   Genes: WP_037283816.1

26. 5'-deoxyadenosine nuclosidase
   5'-Deoxyadenosine + H2O -> 5'-deoxyribose + Adenine  (cytosol)

27. O-Phospho-4-hydroxy-L-threonine:2-oxoglutarate aminotransferase, EC 2.6.1.52
   L-Glutamate + 2-Oxo-3-hydroxy-4-phosphobutanoate <-> 2-Oxoglutarate + O-Phospho-4-hydroxy-L-threonine  (cytosol)

28. 4-Hydroxy-L-threonine synthase, EC 4.2.3.1
   H2O + O-Phospho-4-hydroxy-L-threonine -> 4-Hydroxy-L-threonine + Phosphate  (cytosol)
   Genes: WP_037281209.1

29. 4-Hydroxy-L-threonine kinase, EC 2.7.1
   4-Hydroxy-L-threonine + ATP -> ADP + H+ + O-Phospho-4-hydroxy-L-threonine  (cytosol)

30. Pyridoxine 5'-phosphate synthase
   1-deoxy-D-xylulose 5-phosphate + Nicotinamide adenine dinucleotide + O-Phospho-4-hydroxy-L-threonine -> CO2 + H+ + 2 H2O + Nicotinamide adenine dinucleotide - reduced + Pyridoxine 5'-phosphate + Phosphate  (cytosol)

31. Pyridoxine 5'-phosphate oxidase, EC 1.4.3.5
   O2 + Pyridoxine 5'-phosphate -> Hydrogen peroxide + Pyridoxal 5'-phosphate  (cytosol)
   Genes: WP_037281253.1

32. D-alanine transaminase
   D-Alanine + Pyridoxal 5'-phosphate -> Pyridoxamine 5'-phosphate + Pyruvate  (cytosol)
   Genes: WP_037281465.1 or WP_037283567.1

33. Pyridoxamine 5'-phosphate oxidase, EC 1.4.3.5
   H2O + O2 + Pyridoxamine 5'-phosphate -> Hydrogen peroxide + Ammonium + Pyridoxal 5'-phosphate  (cytosol)
   Genes: WP_037281253.1

34. Alanine transaminase
   L-Alanine + Pyridoxal 5'-phosphate -> Pyridoxamine 5'-phosphate + Pyruvate  (cytosol)
   Genes: WP_037281465.1 or WP_037283567.1

35. Aspartate 1-decarboxylase, EC 4.1.1.15
   L-Aspartate + H+ -> Beta-Alanine + CO2  (cytosol)
   Genes: WP_037278905.1

36. Pantothenate synthase, EC 6.3.2.1
   Beta-Alanine + ATP + (R)-Pantoate -> AMP + H+ + (R)-Pantothenate + Diphosphate  (cytosol)

37. Pantothenate kinase, EC 2.7.1.33
   ATP + (R)-Pantothenate -> D-4'-Phosphopantothenate + ADP + H+  (cytosol)
   Genes: WP_037281180.1

38. Phosphopantothenate-cysteine ligase, EC 6.3.2.5
   D-4'-Phosphopantothenate + CTP + L-Cysteine -> N-((R)-4-Phosphopantothenoyl)-L-cysteine + CMP + H+ + Diphosphate  (cytosol)
   Genes: WP_037282089.1

39. Phosphopantothenoylcysteine decarboxylase, EC 4.1.1.36
   N-((R)-4-Phosphopantothenoyl)-L-cysteine + H+ -> CO2 + Pantetheine 4'-phosphate  (cytosol)
   Genes: WP_037282089.1

40. Pantetheine-phosphate adenylyltransferase, EC 2.7.7.3
   ATP + H+ + Pantetheine 4'-phosphate -> Dephospho-CoA + Diphosphate  (cytosol)
   Genes: WP_037277547.1

41. Dephospho-CoA kinase, EC 2.7.1.24
   ATP + Dephospho-CoA -> ADP + Coenzyme A + H+  (cytosol)
   Genes: WP_037283672.1

42. Biotin synthase, EC 2.8.1.6
   Dethiobiotin + 2 Sulfur <-> Biotin + Hydrogen sulfide  (cytosol)

43. Chorismate pyruvate lyase, EC 4.1.3.40
   Chorismate -> 4-Hydroxybenzoate + Pyruvate  (cytosol)
   Genes: WP_082484172.1

44. Hydroxybenzoate octaprenyltransferase, EC 2.5.1.39
   4-Hydroxybenzoate + All-trans-Octaprenyl diphosphate -> 3-Octaprenyl-4-hydroxybenzoate + Diphosphate  (cytosol)

45. Octaprenyl-hydroxybenzoate decarboxylase, EC 4.1.1.98
   3-Octaprenyl-4-hydroxybenzoate + H+ -> 2-Octaprenylphenol + CO2  (cytosol)
   Genes: WP_037278867.1 or WP_037278928.1 or (WP_037278867.1 and WP_037278928.1)

46. 2-Octaprenylphenol hydroxylase
   2-Octaprenylphenol + 0.5 O2 -> 2-Octaprenyl-6-hydroxyphenol  (cytosol)
   Genes: WP_037278384.1

47. 3,4-Dihydroxy-2-butanone-4-phosphate synthase, EC 4.1.99.12
   D-Ribulose 5-phosphate -> 3,4-dihydroxy-2-butanone 4-phosphate + Formate + H+  (cytosol)
   Genes: WP_037280855.1 or WP_051521213.1

48. Riboflavin synthase, EC 2.5.1.78
   4-(1-D-Ribitylamino)-5-aminouracil + 3,4-dihydroxy-2-butanone 4-phosphate -> 6,7-Dimethyl-8-(1-D-ribityl)lumazine + 2 H2O + Phosphate  (cytosol)
   Genes: WP_037280050.1 or (WP_037280049.1 and WP_037280050.1)

49. Riboflavin synthase, EC 2.5.1.9
   2 6,7-Dimethyl-8-(1-D-ribityl)lumazine -> 4-(1-D-Ribitylamino)-5-aminouracil + Riboflavin  (cytosol)
   Genes: WP_037280049.1 or WP_037280050.1 or (WP_037280049.1 and WP_037280050.1)

50. Riboflavin kinase, EC 2.7.1.26
   ATP + Riboflavin -> ADP + FMN + H+  (cytosol)
   Genes: WP_037281656.1 or WP_037282214.1

51. FMN adenylyltransferase, EC 2.7.7.2
   ATP + FMN + H+ -> Flavin adenine dinucleotide oxidized + Diphosphate  (cytosol)
   Genes: WP_037281656.1

52. FMN reductase, EC 1.5.1.42
   FMN + H+ + Nicotinamide adenine dinucleotide - reduced -> Reduced FMN + Nicotinamide adenine dinucleotide  (cytosol)
   Genes: WP_037280230.1 or WP_051521547.1

53. FMN reductase, EC 1.5.1.39
   FMN + H+ + Nicotinamide adenine dinucleotide phosphate - reduced -> Reduced FMN + Nicotinamide adenine dinucleotide phosphate  (cytosol)
   Genes: WP_051521547.1

54. 1,4-dihydroxy-2-napthoyl-CoA synthase
   H+ + O-Succinylbenzoyl-CoA -> 1,4-dihydroxy-2-napthoyl-CoA + H2O  (cytosol)

55. 1,4-dihydroxy-2-napthoyl-CoA thioesterase
   1,4-dihydroxy-2-napthoyl-CoA + H2O -> Coenzyme A + 1,4-Dihydroxy-2-naphthoate + H+  (cytosol)
   Genes: WP_037280699.1

56. 1,4-dihydroxy-2-naphthoate octaprenyltransferase
   1,4-Dihydroxy-2-naphthoate + All-trans-Octaprenyl diphosphate -> 2-Demethylmenaquinone 8 + CO2 + H+ + Diphosphate  (cytosol)

57. S-adenosylmethione:2-demethylmenaquinone methyltransferase
   2-Demethylmenaquinone 8 + S-Adenosyl-L-methionine -> S-Adenosyl-L-homocysteine + H+ + Menaquinone 8  (cytosol)
   Genes: WP_037278380.1

58. 1-Deoxy-D-xylulose kinase, EC 2.7.1
   ATP + 1-deoxy-D-xylulose -> ADP + 1-deoxy-D-xylulose 5-phosphate + H+  (cytosol)
   Genes: WP_037282684.1

59. 1-deoxy-D-xylulose reductoisomerase, EC 1.1.1.267
   1-deoxy-D-xylulose 5-phosphate + H+ + Nicotinamide adenine dinucleotide phosphate - reduced -> 2-C-methyl-D-erythritol 4-phosphate + Nicotinamide adenine dinucleotide phosphate  (cytosol)
   Genes: WP_037279478.1

60. 2-C-methyl-D-erythritol 4-phosphate cytidylyltransferase, EC 2.7.7.60
   2-C-methyl-D-erythritol 4-phosphate + CTP + H+ -> 4-(cytidine 5'-diphospho)-2-C-methyl-D-erythritol + Diphosphate  (cytosol)

61. 4-(cytidine 5'-diphospho)-2-C-methyl-D-erythritol kinase, EC 2.7.1.148
   4-(cytidine 5'-diphospho)-2-C-methyl-D-erythritol + ATP -> 2-phospho-4-(cytidine 5'-diphospho)-2-C-methyl-D-erythritol + ADP + H+  (cytosol)
   Genes: WP_082484374.1

62. 2-C-methyl-D-erythritol 2,4-cyclodiphosphate synthase, EC 4.6.1.12
   2-phospho-4-(cytidine 5'-diphospho)-2-C-methyl-D-erythritol -> 2-C-methyl-D-erythritol 2,4-cyclodiphosphate + CMP  (cytosol)
   Genes: WP_037279147.1

63. 2C-methyl-D-erythritol 2,4 cyclodiphosphate dehydratase
   2-C-methyl-D-erythritol 2,4-cyclodiphosphate + Nicotinamide adenine dinucleotide - reduced -> 1-hydroxy-2-methyl-2-(E)-butenyl 4-diphosphate + H2O + Nicotinamide adenine dinucleotide  (cytosol)
   Genes: WP_037277522.1

64. 1-hydroxy-2-methyl-2-(E)-butenyl 4-diphosphate reductase (dmpp), EC 1.17.1.2
   H+ + 1-hydroxy-2-methyl-2-(E)-butenyl 4-diphosphate + Nicotinamide adenine dinucleotide - reduced -> Dimethylallyl diphosphate + H2O + Nicotinamide adenine dinucleotide  (cytosol)
   Genes: WP_037280360.1 or WP_037284293.1

65. Dimethylallyltranstransferase, EC 2.5.1.1
   Dimethylallyl diphosphate + Isopentenyl diphosphate -> Geranyl diphosphate + Diphosphate  (cytosol)
   Genes: WP_037278098.1 or WP_037282837.1

66. Geranyltranstransferase, EC 2.5.1.10
   Geranyl diphosphate + Isopentenyl diphosphate -> Farnesyl diphosphate + Diphosphate  (cytosol)
   Genes: WP_037278098.1 or WP_037282837.1 or WP_082483379.1

67. Octaprenyl pyrophosphate synthase, EC 2.5.1.90
   Farnesyl diphosphate + 5 Isopentenyl diphosphate -> All-trans-Octaprenyl diphosphate + 5 Diphosphate  (cytosol)
   Genes: WP_037282837.1

68. Undecaprenyl diphosphate synthase, EC 2.5.1, 2.5.1.31, 2.5.1.
   Farnesyl diphosphate + 8 Isopentenyl diphosphate -> 8 Diphosphate + Undecaprenyl diphosphate  (cytosol)
   Genes: WP_051521125.1

69. Isopentenyl-diphosphate D-isomerase, EC 5.3.3.2
   Isopentenyl diphosphate <-> Dimethylallyl diphosphate  (cytosol)
   Genes: WP_037278752.1

70. 1-hydroxy-2-methyl-2-(E)-butenyl 4-diphosphate reductase (ipdp), EC 1.17.1.2
   H+ + 1-hydroxy-2-methyl-2-(E)-butenyl 4-diphosphate + Nicotinamide adenine dinucleotide - reduced -> H2O + Isopentenyl diphosphate + Nicotinamide adenine dinucleotide  (cytosol)
   Genes: WP_037280360.1 or WP_037284293.1

71. Erythrose 4-phosphate dehydrogenase, EC 1.2.1.72
   D-Erythrose 4-phosphate + H2O + Nicotinamide adenine dinucleotide <-> 4-Phospho-D-erythronate + 2 H+ + Nicotinamide adenine dinucleotide - reduced  (cytosol)
   Genes: WP_037279935.1 or WP_037280758.1

72. Erythronate 4-phosphate (4per) dehydrogenase, EC 1.1.1.290
   4-Phospho-D-erythronate + Nicotinamide adenine dinucleotide <-> H+ + Nicotinamide adenine dinucleotide - reduced + 2-Oxo-3-hydroxy-4-phosphobutanoate  (cytosol)

73. GDP diphosphokinase, EC 2.7.6.5
   ATP + GDP -> AMP + H+ + Guanosine 3',5'-bis(diphosphate)  (cytosol)
   Genes: WP_051521100.1 or WP_051521265.1

74. Guanosine-3',5'-bis(diphosphate) 3'-diphosphatase, EC 3.1.7.2
   H2O + Guanosine 3',5'-bis(diphosphate) -> GDP + Diphosphate  (cytosol)
   Genes: WP_051521100.1 or WP_051521265.1

75. GTP cyclohydrolase I, EC 3.5.4.16
   GTP + H2O -> 2-Amino-4-hydroxy-6-(erythro-1,2,3-trihydroxypropyl)dihydropteridine triphosphate + Formate + H+  (cytosol)
   Genes: WP_037278767.1 or WP_037281725.1

76. Dihydroneopterin triphosphate pyrophosphatase, EC 3.6.1.67
   2-Amino-4-hydroxy-6-(erythro-1,2,3-trihydroxypropyl)dihydropteridine triphosphate + H2O -> Dihydroneopterin monophosphate + H+ + Diphosphate  (cytosol)
   Genes: WP_037279279.1 or WP_037283907.1 or WP_037284026.1

77. Dihydroneopterin monophosphate dephosphorylase, EC 3.6.1.-
   Dihydroneopterin monophosphate + H2O -> Dihydroneopterin + Phosphate  (cytosol)
   Genes: WP_037279279.1 or WP_037284026.1

78. Dihydroneopterin aldolase reversible, EC 4.1.2.25
   Dihydroneopterin <-> 6-hydroxymethyl dihydropterin + Glycolaldehyde  (cytosol)
   Genes: WP_037281177.1

79. 6-hydroxymethyl-dihydropterin pyrophosphokinase, EC 2.7.6.3
   6-hydroxymethyl dihydropterin + ATP -> 6-hydroxymethyl-dihydropterin pyrophosphate + AMP + H+  (cytosol)
   Genes: WP_037280357.1

80. GTP cyclohydrolase II (25drapp), EC 3.5.4.25
   GTP + 3 H2O -> 2,5-Diamino-6-(ribosylamino)-4-(3H)-pyrimidinone 5'-phosphate + Formate + 2 H+ + Diphosphate  (cytosol)
   Genes: WP_037280855.1 or WP_051521213.1

81. Diaminohydroxyphosphoribosylaminopryrimidine deaminase (25drapp), EC 3.5.4.26
   2,5-Diamino-6-(ribosylamino)-4-(3H)-pyrimidinone 5'-phosphate + H+ + H2O -> 5-Amino-6-(5'-phosphoribosylamino)uracil + Ammonium  (cytosol)

82. 5-amino-6-(5-phosphoribosylamino)uracil reductase, EC 1.1.1.193
   5-Amino-6-(5'-phosphoribosylamino)uracil + H+ + Nicotinamide adenine dinucleotide phosphate - reduced -> 5-Amino-6-(5'-phosphoribitylamino)uracil + Nicotinamide adenine dinucleotide phosphate  (cytosol)

83. Pyrimidine phosphatase, EC 3.1.3.-
   5-Amino-6-(5'-phosphoribitylamino)uracil + H2O -> 4-(1-D-Ribitylamino)-5-aminouracil + Phosphate  (cytosol)

84. GTP diphosphokinase, EC 2.7.6.5
   ATP + GTP -> AMP + Guanosine 3'-diphosphate 5'-triphosphate + H+  (cytosol)
   Genes: WP_051521265.1

85. Guanosine 3'-diphosphate 5'-triphosphate 3'-diphosphatase, EC 3.1.7.2
   Guanosine 3'-diphosphate 5'-triphosphate + H2O -> GTP + Diphosphate  (cytosol)
   Genes: WP_051521100.1 or WP_051521265.1

86. Lipoyl(octanoyl) transferase
   H+ + Octanoyl-ACP (n-C8:0ACP) -> Acyl carrier protein + Octanoate (protein bound)  (cytosol)
   Genes: WP_037281161.1

87. Lipoate synthase
   [4Fe-4S] iron-sulfur cluster + 2 S-Adenosyl-L-methionine + H+ + Nicotinamide adenine dinucleotide + Octanoate (protein bound) -> [2Fe-2S] iron-sulfur cluster + 2 5'-Deoxyadenosine + 2 Fe2+ + Lipoate (protein bound) + 2 L-Methionine + Nicotinamide adenine dinucleotide - reduced  (cytosol)
   Genes: WP_037279156.1

88. Biotin synthase
   [2Fe-2S] iron-sulfur cluster + S-Adenosyl-L-methionine + Dethiobiotin -> [2Fe-1S] desulfurated iron-sulfur cluster + Biotin + 5'-Deoxyadenosine + H+ + L-Methionine  (cytosol)

89. ISC [2Fe-2S] regeneration
   [2Fe-1S] desulfurated iron-sulfur cluster + IscS with bound sulfur + IscU scaffold protein -> 4 H+ + IscS sulfur acceptor protein + IscU with bound [2Fe-2S] cluster  (cytosol)

90. ISC Cysteine desulfuration
   L-Cysteine + IscS sulfur acceptor protein -> L-Alanine + IscS with bound sulfur  (cytosol)
   Genes: WP_037277130.1 or WP_082483329.1

91. ISC [2Fe-2S] Synthesis II
   Flavin adenine dinucleotide reduced + 2 Fe2+ + 2 IscS with bound sulfur + IscU with bound [2Fe-2S] cluster -> Flavin adenine dinucleotide oxidized + 6 H+ + 2 IscS sulfur acceptor protein + IscU with two bound [2Fe-2S] clusters  (cytosol)

92. ISC [4Fe-4S] Reduction
   Flavin adenine dinucleotide reduced + 2 H+ + IscU with two bound [2Fe-2S] clusters -> Flavin adenine dinucleotide oxidized + IscU with bound [4Fe-4S] cluster  (cytosol)

93. ISC [4Fe-4S] Transfer
   4 H+ + IscU with bound [4Fe-4S] cluster -> [4Fe-4S] iron-sulfur cluster + IscU scaffold protein  (cytosol)

94. Iron-sulfur cluster damage (peroxide, spontaneous)
   2 [4Fe-4S] iron-sulfur cluster + 2 H+ + Hydrogen peroxide -> 2 [3Fe-4S] damaged iron-sulfur cluster + 2 Fe3+ + 2 H2O  (cytosol)
   Genes: none (spontaneous)

95. Iron-sulfur cluster repair
   [3Fe-4S] damaged iron-sulfur cluster + Fe2+ -> [4Fe-4S] iron-sulfur cluster  (cytosol)
   Genes: WP_037280274.1

96. ISC [2Fe-2S] Transfer
   4 H+ + IscU with bound [2Fe-2S] cluster -> [2Fe-2S] iron-sulfur cluster + IscU scaffold protein  (cytosol)

97. 3-methyl-2-oxobutanoate hydroxymethyltransferase, EC 2.1.2.11
   3-Methyl-2-oxobutanoate + H2O + 5,10-Methylenetetrahydrofolate -> 2-Dehydropantoate + 5,6,7,8-Tetrahydrofolate  (cytosol)
   Genes: WP_037280033.1 or WP_037281023.1

98. 2-dehydropantoate 2-reductase, EC 1.1.1.169
   2-Dehydropantoate + H+ + Nicotinamide adenine dinucleotide phosphate - reduced -> Nicotinamide adenine dinucleotide phosphate + (R)-Pantoate  (cytosol)
   Genes: WP_037281173.1

99. NAD diphosphatase, EC 3.6.1.9
   H2O + Nicotinamide adenine dinucleotide -> AMP + 2 H+ + NMN  (cytosol)
   Genes: WP_037279322.1 or WP_037282211.1

100. NAD kinase, EC 2.7.1.23
   ATP + Nicotinamide adenine dinucleotide -> ADP + H+ + Nicotinamide adenine dinucleotide phosphate  (cytosol)
   Genes: WP_037280974.1

101. Nicotinamidase, EC 3.5.1.19
   H2O + Nicotinamide -> Nicotinate + Ammonium  (cytosol)
   Genes: WP_037278366.1

102. Nicotinic acid mononucleotide pyrophosphorylase, EC 6.3.4.21
   ATP + H2O + Nicotinate + 5-Phospho-alpha-D-ribose 1-diphosphate -> ADP + Nicotinate D-ribonucleotide + Phosphate + Diphosphate  (cytosol)
   Genes: WP_037278364.1

103. Ribosylnicotinamide kinase, EC 2.7.1.22
   ATP + N Ribosylnicotinamide C11H15N2O5 -> ADP + H+ + NMN  (cytosol)
   Genes: WP_082484448.1

104. Thiamine kinase, EC 2.7.1.89
   ATP + Thiamin -> ADP + H+ + Thiamin monophosphate  (cytosol)

105. Thiamine-phosphate kinase, EC 2.7.4.16
   ATP + Thiamin monophosphate -> ADP + Thiamine diphosphate  (cytosol)

Subsystem: Cofactor and Prosthetic Group Biosynthesis